D-ribose degradation in Shinella zoogloeoides

Class: Carbohydrate metabolism. Proteins placed by automatic annotation (unreviewed entries).

Sub-pathway: D-ribose 5-phosphate from beta-D-ribopyranose
Step 2 of 2: ribokinase (EC 2.7.1.15). Genes: rbsK (GR156_12925, A0A6N8TJD1)
  D-ribose + ATP = D-ribose 5-phosphate + ADP + H(+) [RHEA:13697]
